UMP biosynthesis via de novo pathway in Cellulosimicrobium funkei

Class: Pyrimidine metabolism. Proteins placed by automatic annotation (unreviewed entries).

Sub-pathway: (S)-dihydroorotate from bicarbonate
Step 1 of 3: carbamoyl-phosphate synthase (glutamine-hydrolyzing) (EC 6.3.5.5); glutaminase (EC 3.5.1.2). Genes: carA (FB00_18095, A0A0H2KIP4), carA (E1O70_04995, A0A4Y8R553)
  hydrogencarbonate + L-glutamine + 2 ATP + H2O = carbamoyl phosphate + L-glutamate + 2 ADP + phosphate + 2 H(+) [RHEA:18633]
  L-glutamine + H2O = L-glutamate + NH4(+) [RHEA:15889]
Step 1 of 3: carbamoyl-phosphate synthase (glutamine-hydrolyzing) (EC 6.3.5.5); carbamoyl-phosphate synthase (ammonia) (EC 6.3.4.16). Genes: carB (FB00_18090, A0A0H2KI95), carB (E1O70_04990, A0A4Y8R537)
  hydrogencarbonate + L-glutamine + 2 ATP + H2O = carbamoyl phosphate + L-glutamate + 2 ADP + phosphate + 2 H(+) [RHEA:18633]
  hydrogencarbonate + NH4(+) + 2 ATP = carbamoyl phosphate + 2 ADP + phosphate + 2 H(+) [RHEA:18029]
Step 2 of 3: aspartate carbamoyltransferase (EC 2.1.3.2). Genes: pyrB (FB00_18110, A0A0H2KN90), pyrB (E1O70_05010, A0A4Y8R683)
  carbamoyl phosphate + L-aspartate = N-carbamoyl-L-aspartate + phosphate + H(+) [RHEA:20013]
Step 3 of 3: dihydroorotase (EC 3.5.2.3). Genes: pyrC (FB00_18105, A0A0H2KJM1), pyrC (E1O70_05005, A0A4Y8R689)
  (S)-dihydroorotate + H2O = N-carbamoyl-L-aspartate + H(+) [RHEA:24296]

Sub-pathway: orotate from (S)-dihydroorotate (quinone route)
Step 1 of 1: dihydroorotate dehydrogenase (quinone) (EC 1.3.5.2). Genes: pyrD (FB00_18200, A0A0H2KZC2), pyrD (E1O70_19330, A0A4Y8QWY5)
  (S)-dihydroorotate + a quinone = orotate + a quinol [RHEA:30187]

Sub-pathway: UMP from orotate
Step 1 of 2: orotate phosphoribosyltransferase (EC 2.4.2.10). Genes: pyrE (FB00_14550, A0A0H2KQA5), pyrE (E1O70_07875, A0A4Y8R4S5)
  orotidine 5'-phosphate + diphosphate = orotate + 5-phospho-alpha-D-ribose 1-diphosphate [RHEA:10380]
Step 2 of 2: orotidine-5'-phosphate decarboxylase (EC 4.1.1.23). Genes: pyrF (FB00_18085, A0A0H2KN88), pyrF (E1O70_04985, A0A4Y8R5N7)
  orotidine 5'-phosphate + H(+) = UMP + CO2 [RHEA:11596]
